Organism: Romboutsia sp. CE17, genome GCF_012317385.1 (Clostridia); 1 of 7 orthologous groups of one pathway present.

- DotG, Type IVB secretion/DNA transfer system protein DotG/IcmE, contains pentapeptide repeats (COG1357): HF520_RS01245 (WP_168572301.1, 230 aa), HF520_RS07295 (WP_243155217.1, 213 aa), HF520_RS07470 (WP_168573425.1, 398 aa)
Not found in this genome: DotC (COG6034), DotD (COG6035), DotE (COG6036), DotF (COG6037), DotH (COG6038), DotN (COG6039)

Pathway or system: Type IVB secretion/DNA transfer system.
